One subsystem of Gut microbiome atlas model msp_0782, a genome-scale metabolic model of Candidatus Gastranaerophilales bacterium MH 37 & HUM 20 / Melainabacteria sp. 35 41 (metagenomic species pangenome msp_0782): 5 reactions.
The model file names no subsystems; reactions are grouped by the subsystem or pathway that their identifiers have in BiGG, VMH, KEGG or MetaCyc, so a group may be only a fragment of its pathway.

- H2O + NAD + 2-Chloroethanal => NADH + 2 H+ + Chloroacetic acid in the cytosol. Chloroacetaldehyde:NAD+ oxidoreductase (EC 1.2.1.3), no gene assigned.
- NAD + trans-3-Chloro-2-propene-1-ol <=> NADH + H+ + 3-Chloroallyl aldehyde in the cytosol. trans-3-Chloro-2-propene-1-ol:NAD+ oxidoreductase (EC 1.1.1.1), no gene assigned.
- H2O + 3-Chloroallyl aldehyde => 3 H+ + trans-3-Chloroacrylic acid in the cytosol. rxn03552 (EC 1.2.1.3), no gene assigned.
- NAD + cis-3-Chloro-2-propene-1-ol <=> NADH + H+ + cis-3-Chloroallyl aldehyde in the cytosol. cis-3-Chloro-2-propene-1-ol:NAD+ oxidoreductase (EC 1.1.1.1), no gene assigned.
- H2O + cis-3-Chloroallyl aldehyde => 3 H+ + cis-3-Chloroacrylic acid in the cytosol. rxn06890 (EC 1.2.1.3), no gene assigned.

Subsystem: Chloroalkane and chloroalkene degradation